DNA replication in Bartonella clarridgeiae 73

Class: Genetic information processing. Proteins placed by automatic annotation (unreviewed entries).

Member: ribonucleoside-diphosphate reductase (EC 1.17.4.1). Genes: nrdF (BARCL_1072, E6YIR5), nrdE (BARCL_1073, E6YIR6)
  a 2'-deoxyribonucleoside 5'-diphosphate + [thioredoxin]-disulfide + H2O = a ribonucleoside 5'-diphosphate + [thioredoxin]-dithiol [RHEA:23252]
